Ubiquitin mediated proteolysis - Serinus canaria (common canary)
KEGG pathway scan04120
Organism: Serinus canaria (common canary) (Eukaryotes > Animals > Birds > Passeriformes)
The steps and any description are KEGG's general ones. This genome's genes are matched to them by orthology.
Class: Genetic Information Processing > Folding, sorting and degradation

[Genes]
  CDC34 (103822027): ubiquitin-conjugating enzyme E2 R [K02207; EC 2.3.2.23]
  103822078: ubiquitin-conjugating enzyme E2 R [K02207; EC 2.3.2.23]
  UBE2R2 (108962801): ubiquitin-conjugating enzyme E2 R [K02207; EC 2.3.2.23]
  UBA52 (103824530): ubiquitin-60S ribosomal protein L40 [K02927]
  RPS27A (103819251): ubiquitin-40S ribosomal protein S27a [K02977]
  SKP1 (103817252): S-phase kinase-associated protein 1 [K03094]
  TRAF6 (103826724): TNF receptor-associated factor 6 [K03175; EC 2.3.2.27]
  UBA7 (103816953): ubiquitin-like modifier-activating enzyme 7 isoform X3 [K03178; EC 6.2.1.45]
  UBA1 (103824925): LOW QUALITY PROTEIN: ubiquitin-like modifier-activating enzyme 1 [K03178; EC 6.2.1.45]
  CUL1 (103819366): cullin-1 isoform X1 [K03347]
  ANAPC1 (103819333): anaphase-promoting complex subunit 1 [K03348]
  ANAPC2 (103819176): anaphase-promoting complex subunit 2 [K03349]
  CDC27 (103821665): cell division cycle protein 27 homolog isoform X3 [K03350]
  ANAPC4 (103824591): anaphase-promoting complex subunit 4 [K03351]
  ANAPC5 (103818167): anaphase-promoting complex subunit 5 [K03352]
  CDC16 (103812388): cell division cycle protein 16 homolog [K03353]
  ANAPC7 (103818171): anaphase-promoting complex subunit 7 [K03354]
  CDC23 (103817409): cell division cycle protein 23 homolog [K03355]
  ANAPC10 (103826071): anaphase-promoting complex subunit 10 [K03357]
  ANAPC11 (115484554): anaphase-promoting complex subunit 11 isoform X1 [K03358]
  CDC26 (115484585): anaphase-promoting complex subunit CDC26 [K03359]
  BTRC (103813867): F-box/WD repeat-containing protein 1A isoform X1 [K03362]
  FBXW11 (103823778): F-box/WD repeat-containing protein 11 isoform X1 [K03362]
  CDC20 (115483920): cell division cycle protein 20 homolog [K03363]
  FZR1 (103821895): cell division cycle 20-like protein 1, cofactor of APC complex [K03364]
  RBX1 (103813288): E3 ubiquitin-protein ligase RBX1 [K03868; EC 2.3.2.32]
  CUL3 (103815439): cullin 3 [K03869]
  CUL2 (103812744): cullin 2 [K03870]
  VHL (115484105): von Hippel-Lindau disease tumor supressor [K03871]
  ELOC (103812913): elongin-C [K03872]
  SKP2 (103821008): F-box and leucine-rich repeat protein 1 (S-phase kinase-associated protein 2) [K03875]
  MAP3K1 (103821035): mitogen-activated protein kinase kinase kinase 1 isoform X1 [K04416; EC 2.7.11.25]
  SIAH1 (103816614): E3 ubiquitin-protein ligase SIAH1 [K04506; EC 2.3.2.27]
  UBE2L3 (103818070): ubiquitin-conjugating enzyme E2 L3 [K04552; EC 2.3.2.23]
  UBE2L6 (115484084): ubiquitin-conjugating enzyme E2 L3 [K04552; EC 2.3.2.23]
  UBE2L6 (115485466): ubiquitin-conjugating enzyme E2 L3 [K04552; EC 2.3.2.23]
  UBE2J2 (103820904): ubiquitin-conjugating enzyme E2 J2 [K04554; EC 2.3.2.23]
  UBE2G2 (103815521): ubiquitin-conjugating enzyme E2 G2 [K04555; EC 2.3.2.23]
  PRKN (103821619): parkin [K04556; EC 2.3.2.31]
  UBE2K (103826164): ubiquitin-conjugating enzyme (huntingtin interacting protein 2) [K04649; EC 2.3.2.23]
  SMURF1 (103817850): E3 ubiquitin-protein ligase SMURF1 isoform X1 [K04678; EC 2.3.2.26]
  SMURF2 (103819777): E3 ubiquitin-protein ligase SMURF2 [K04678; EC 2.3.2.26]
  SOCS1 (103817727): suppressor of cytokine signaling 1 [K04694]
  SOCS3 (103819738): suppressor of cytokine signaling 3 [K04696]
  PIAS1 (103816119): E3 SUMO-protein ligase PIAS1 [K04706; EC 2.3.2.-]
  CBL (103823039): E3 ubiquitin-protein ligase CBL [K04707; EC 2.3.2.27]
  XIAP (103816388): E3 ubiquitin-protein ligase XIAP isoform X2 [K04725; EC 2.3.2.27]
  WWP2 (103816913): NEDD4-like E3 ubiquitin-protein ligase WWP2 [K05630; EC 2.3.2.26]
  ITCH (103818584): E3 ubiquitin-protein ligase Itchy [K05632; EC 2.3.2.26]
  WWP1 (103813369): NEDD4-like E3 ubiquitin-protein ligase WWP1 [K05633; EC 2.3.2.26]
  MDM2 (103813452): E3 ubiquitin-protein ligase Mdm2 [K06643; EC 2.3.2.27]
  UBE2C (103818822): ubiquitin-conjugating enzyme E2 C [K06688; EC 2.3.2.23]
  UBE2D1 (103814066): ubiquitin-conjugating enzyme E2 D [K06689; EC 2.3.2.23]
  UBE2D2 (103817219): ubiquitin-conjugating enzyme E2 D [K06689; EC 2.3.2.23]
  UBE2D3 (103826025): ubiquitin-conjugating enzyme E2 D [K06689; EC 2.3.2.23]
  RHOBTB1 (103814058): Rho-related BTB domain-containing protein 1/2 [K07868]
  RHOBTB2 (103824424): Rho-related BTB domain-containing protein 1/2 [K07868]
  MID1 (103815803): midline 1 [K08285; EC 2.3.2.27]
  STUB1 (103817773): E3 ubiquitin-protein ligase CHIP [K09561; EC 2.3.2.27]
  103820853: F-box protein 2 [K10099]
  DDB2 (103826693): DNA damage-binding protein 2 [K10140]
  COP1 (103814794): E3 ubiquitin-protein ligase RFWD2 [K10143; EC 2.3.2.27]
  RCHY1 (103823415): RING finger and CHY zinc finger domain-containing protein 1 [K10144; EC 2.3.2.27]
  103824399: F-box and WD-40 domain protein 7 [K10260]
  FBXW7 (103825976): F-box and WD-40 domain protein 7 [K10260]
  FBXW8 (103818230): F-box and WD-40 domain protein 8 [K10264]
  FBXO4 (103821082): F-box protein 4 [K10291]
  KLHL13 (103816408): kelch-like protein 9/13 [K10447]
  ERCC8 (103821039): DNA excision repair protein ERCC-8 [K10570]
  DET1 (103816078): de-etiolated-1 [K10571]
  UBE2A (103816402): ubiquitin-conjugating enzyme E2 A [K10573; EC 2.3.2.23]
  UBE2B (103817253): ubiquitin-conjugating enzyme E2 B [K10574; EC 2.3.2.23]
  UBE2G1 (103820055): ubiquitin-conjugating enzyme E2 G1 [K10575; EC 2.3.2.23]
  UBE2H (103813584): ubiquitin-conjugating enzyme E2 H [K10576; EC 2.3.2.23]
  UBE2I (103817546): SUMO-conjugating enzyme UBC9 [K10577]
  UBE2J1 (103819236): ubiquitin-conjugating enzyme E2 J1 [K10578; EC 2.3.2.23]
  UBE2N (103813648): ubiquitin-conjugating enzyme E2 N [K10580; EC 2.3.2.23]
  UBE2O (103819872): ubiquitin-conjugating enzyme E2 O [K10581; EC 2.3.2.24]
  UBE2QL1 (103822673): ubiquitin-conjugating enzyme E2 Q [K10582; EC 2.3.2.23]
  UBE2Q2 (103823202): ubiquitin-conjugating enzyme E2 Q [K10582; EC 2.3.2.23]
  UBE2Q1 (103824051): ubiquitin-conjugating enzyme E2 Q [K10582; EC 2.3.2.23]
  UBE2S (115483879): ubiquitin-conjugating enzyme E2 S [K10583; EC 2.3.2.23]
  BIRC6 (103817527): baculoviral IAP repeat-containing protein 6 [K10586; EC 2.3.2.23]
  UBE3A (103812341): ubiquitin-protein ligase E3 A [K10587; EC 2.3.2.26]
  UBE3B (103818124): ubiquitin-protein ligase E3 B [K10588; EC 2.3.2.26]
  UBE3C (103813069): ubiquitin-protein ligase E3 C [K10589; EC 2.3.2.26]
  TRIP12 (103815425): E3 ubiquitin-protein ligase TRIP12 [K10590; EC 2.3.2.26]
  NEDD4 (103815988): E3 ubiquitin-protein ligase NEDD4 isoform X1 [K10591; EC 2.3.2.26]
  UBR5 (103813940): E3 ubiquitin-protein ligase EDD1 [K10593; EC 2.3.2.26]
  HERC2 (103812335): E3 ubiquitin-protein ligase HERC2 isoform X1 [K10595; EC 2.3.2.26]
  UBE4A (103822785): ubiquitin conjugation factor E4 A [K10596; EC 2.3.2.27]
  UBE4B (103820776): ubiquitin conjugation factor E4 B [K10597; EC 2.3.2.27]
  PPIL2 (103818077): RING-type E3 ubiquitin-protein ligase PPIL2 [K10598; EC 5.2.1.8]
  PRPF19 (103822143): pre-mRNA-processing factor 19 [K10599; EC 2.3.2.27]
  UBOX5 (103823095): U-box domain-containing protein 5 [K10600; EC 2.3.2.27]
  SYVN1 (108963869): E3 ubiquitin-protein ligase synoviolin [K10601; EC 2.3.2.27]
  NHLRC1 (103819431): E3 ubiquitin-protein ligase NHLRC1 [K10602; EC 2.3.2.27]
  103815665: autoimmune regulator [K10603]
  MGRN1 (103817758): E3 ubiquitin-protein ligase MGRN1 [K10604; EC 2.3.2.27]
  BRCA1 (103821581): breast cancer type 1 susceptibility protein isoform X2 [K10605; EC 2.3.2.27]
  FANCL (103819324): E3 ubiquitin-protein ligase FANCL [K10606; EC 2.3.2.27]
  TRIM32 (103819052): tripartite motif-containing protein 32 [K10607; EC 2.3.2.27]
  TRIM37 (103820163): tripartite motif-containing protein 37 [K10608; EC 2.3.2.27]
  CUL4A (103812397): cullin-4A isoform X1 [K10609]
  CUL4B (103816392): cullin-4B [K10609]
  DDB1 (103822147): DNA damage-binding protein 1 [K10610]
  RNF7 (103815421): RING-box protein 2 [K10611]
  CUL5 (103827297): cullin 5 [K10612]
  HERC3 (103826049): E3 ubiquitin-protein ligase HERC3 [K10614; EC 2.3.2.26]
  HERC4 (103821164): E3 ubiquitin-protein ligase HERC4 [K10615; EC 2.3.2.26]
  UBA2 (103821192): ubiquitin-like 1-activating enzyme E1 B [K10685; EC 6.2.1.45]
  UBA3 (103817086): NEDD8-activating enzyme E1 [K10686; EC 6.2.1.64]
  UBE2F (103814581): ubiquitin-conjugating enzyme E2 F [K10687; EC 2.3.2.34]
  UBE2W (103812906): ubiquitin-conjugating enzyme E2 W [K10688; EC 2.3.2.23, 2.3.2.25]
  UBA6 (103825987): ubiquitin-activating enzyme E1-like protein 2 [K10699; EC 6.2.1.45]
  ANAPC13 (103815481): anaphase-promoting complex subunit 13 [K12456]
  NEDD4L (103824385): E3 ubiquitin-protein ligase NEDD4-like isoform X9 [K13305; EC 2.3.2.26]
  103827281: inhibitor of apoptosis protein [K16060]
  BIRC7 (103818718): baculoviral IAP repeat-containing protein 7 isoform X2 [K16061]
  PIAS2 (103820643): E3 SUMO-protein ligase PIAS2 [K16063; EC 2.3.2.-]
  PIAS4 (103824533): E3 SUMO-protein ligase PIAS4 [K16065; EC 2.3.2.27]
  CBLB (103820721): E3 ubiquitin-protein ligase CBL-B [K22517; EC 2.3.2.27]
  ANAPC15 (103820694): anaphase-promoting complex subunit 15 isoform X1 [K25228]
  ANAPC16 (103823714): anaphase-promoting complex subunit 16 [K25229]
